Organism: Aliiroseovarius crassostreae. Proteins placed by automatic annotation (unreviewed entries).

Member: phenylacetate--CoA ligase (EC 6.2.1.30). Genes: AKJ29_07015 (A0A0P7I6D5)
  2-phenylacetate + ATP + CoA = phenylacetyl-CoA + AMP + diphosphate [RHEA:20956]

Pathway: phenylacetate degradation (aromatic compound metabolism) in Aliiroseovarius crassostreae.
